# Arthrobacter sp. FW306-07-I

Carbohydrate-active enzymes of this genome, by CAZy family (locus or protein name [GenBank protein]).
Taxonomy ID: 2879622
Lineage: cellular organisms; Bacteria; Bacillati; Actinomycetota; Actinomycetes; Micrococcales; Micrococcaceae; Arthrobacter; unclassified Arthrobacter
Glycoside Hydrolases (GH) in 57 proteins; GlycosylTransferases (GT) in 39 proteins; Polysaccharide Lyases (PL) in 4 proteins; Carbohydrate Esterases (CE) in 9 proteins; Carbohydrate-Binding Modules (CBM) in 10 proteins

GH1 (3): LFT46_17270 [UKA74875.1]; LFT46_14490 [UKA77508.1]; LFT46_01420 [UKA75764.1]
GH2 (2): LFT46_19045 [UKA77558.1]; LFT46_19590 [UKA75298.1]
GH3 (3): LFT46_09530 [UKA77235.1]; LFT46_03020 [UKA77384.1]; LFT46_14080 [UKA77506.1]
GH4 (1): LFT46_14125 [UKA74297.1]
GH10 (2): LFT46_00345 [UKA75565.1]; LFT46_09520 [UKA77233.1]
GH13 (9): LFT46_00815 (TreS) [UKA75655.1]; LFT46_01625 [UKA75803.1]; LFT46_03500 [UKA76137.1]; LFT46_14765 [UKA74421.1]; LFT46_03465 (TreS) [UKA76133.1]; LFT46_14160 (TreY) [UKA74304.1]; LFT46_20290 [UKA75425.1]; LFT46_03460 [UKA77390.1]; LFT46_18680 [UKA75131.1]
GH15 (5): LFT46_17255 [UKA74872.1]; LFT46_08925 (fragment) [UKA77444.1]; LFT46_09375 [UKA77205.1]; LFT46_08975 [UKA77139.1]; LFT46_08805 [UKA77109.1]
GH25 (1): LFT46_13140 [UKA74117.1]
GH26 (1): LFT46_04455 [UKA76312.1]
GH29 (1): LFT46_04650 [UKA76350.1]
GH32 (1): LFT46_19465 [UKA75277.1]
GH35 (1): LFT46_00525 [UKA75598.1]
GH36 (1): LFT46_16995 [UKA74822.1]
GH38 (1): LFT46_04135 [UKA76253.1]
GH42 (2): LFT46_16710 [UKA74775.1]; LFT46_16950 [UKA74816.1]
GH51 (2): LFT46_17015 [UKA74826.1]; LFT46_01340 [UKA75749.1]
GH55 (1): LFT46_01400 [UKA75760.1]
GH65 (2): LFT46_01840 [UKA75846.1]; LFT46_13050 [UKA74100.1]
GH76 (1): LFT46_02860 [UKA76029.1]
GH77 (1): LFT46_01620 (MalQ) [UKA75802.1]
GH78 (1): LFT46_16680 [UKA74769.1]
GH159 (1): LFT46_18570 [UKA75113.1]
GH176 (2): LFT46_00575 [UKA75608.1]; LFT46_02740 [UKA76006.1]
GH184 (2): LFT46_13745 [UKA74229.1]; LFT46_21010 [UKA77651.1]
GH188 (1): LFT46_04730 [UKA76366.1]
GHnc (3): LFT46_09500 [UKA77229.1]; LFT46_03110 [UKA76071.1]; LFT46_06535 [UKA76700.1]
GHnc+CBM50 (1): LFT46_04540 [UKA76328.1]
GT2 (11): LFT46_13160 [UKA74121.1]; LFT46_03125 [UKA76074.1]; LFT46_13170 [UKA74123.1]; LFT46_18115 [UKA75031.1]; LFT46_13175 [UKA74124.1]; LFT46_13180 [UKA74125.1]; LFT46_10475 [UKA73635.1]; LFT46_13210 [UKA74131.1]; LFT46_00065 [UKA75515.1]; LFT46_15510 [UKA74556.1]; LFT46_12780 [UKA74051.1]
GT4 (11): LFT46_05895 [UKA76585.1]; LFT46_15690 [UKA74587.1]; LFT46_20510 [UKA75467.1]; LFT46_10240 (GlgA) [UKA77363.1]; LFT46_02735 [UKA76005.1]; LFT46_10790 [UKA73696.1]; LFT46_14130 (MshA) [UKA74298.1]; LFT46_03085 [UKA76066.1]; LFT46_07130 [UKA76807.1]; LFT46_02035 [UKA75880.1]; LFT46_15695 [UKA74588.1]
GT9 (3): LFT46_10300 [UKA73603.1]; LFT46_10295 [UKA73602.1]; LFT46_02025 [UKA75878.1]
GT20 (1): LFT46_03530 [UKA76143.1]
GT26 (1): LFT46_12785 [UKA74052.1]
GT28 (1): LFT46_08120 (MurG) [UKA76984.1]
GT35 (1): LFT46_03455 (GlgP) [UKA76132.1]
GT39 (1): LFT46_06500 [UKA76693.1]
GT51 (4): LFT46_15465 [UKA74547.1]; LFT46_17390 [UKA74897.1]; LFT46_17055 [UKA74834.1]; LFT46_09040 [UKA77152.1]
GT119 (3): LFT46_15345 (FtsW) [UKA74524.1]; LFT46_08115 (FtsW) [UKA76983.1]; LFT46_00130 [UKA75526.1]
GTnc (2): LFT46_06445 [UKA77415.1]; LFT46_02030 [UKA75879.1]
PL1 (1): LFT46_17695 [UKA74955.1]
PL11 (2): LFT46_01660 [UKA75810.1]; LFT46_17935 [UKA77547.1]
PL26 (1): LFT46_17920 [UKA74996.1]
CE4 (2): LFT46_00355 [UKA75567.1]; LFT46_17925 (fragment) [UKA74997.1]
CE7 (2): LFT46_09525 [UKA77234.1]; LFT46_16605 [UKA74754.1]
CE9 (1): LFT46_17990 [UKA75008.1]
CE12 (1): LFT46_16650 [UKA74763.1]
CE12+CE8 (1): LFT46_17700 [UKA74956.1]
CE14 (1): LFT46_06335 (McA) [UKA76666.1]
CBM48+GH13 (4): LFT46_14165 (GlgX) [UKA74305.1]; LFT46_14155 (TreZ) [UKA74303.1]; LFT46_03435 (GlgX) [UKA76128.1]; LFT46_03470 [UKA76134.1]
CBM50 (4): LFT46_14925 [UKA74449.1]; LFT46_07610 [UKA76891.1]; LFT46_13265 [UKA74141.1]; LFT46_11155 [UKA73765.1]
CBM50+CBM50+CBM50+GH23 (1): LFT46_08045 [UKA76969.1]